One subsystem of EMBL GEMs Nocardia carnea NBRC 14403, a genome-scale metabolic model of Nocardia carnea NBRC 14403: 86 reactions and 86 genes.
The model file names no subsystems; reactions are grouped by the subsystem or pathway that their identifiers have in BiGG, VMH, KEGG or MetaCyc, so a group may be only a fragment of its pathway.

- H2O + 2-Hydroxyhepta-2-4-dienedioate → 2,4-Dihydroxyhept-2-enedioate in the cytosol. 2hh24dd hydratase, encoded by ON22_RS33080 or hpaH or WP_081595506.1.
- 2,4-Dihydroxyhept-2-enedioate → Pyruvate + Succinic semialdehyde in the cytosol. 2,4-dihydroxyhept-2-ene-1,7-dioic acid aldolase (EC 4.1.2.52), encoded by ON22_RS27675.
- 2-Dehydro-3-deoxy-D-galactonate 6-phosphate ⇌ Glyceraldehyde 3-phosphate + Pyruvate in the cytosol. 2-dehydro-3-deoxy-6-phosphogalactonate aldolase (EC 4.1.2.55), no gene assigned.
- Methylisocitrate ⇌ Pyruvate + Succinate in the cytosol. Methylisocitrate lyase (EC 4.1.3.30), encoded by ON22_RS14830 or prpB or prpB.
- 3-hydroxycinnamic acid + H+ + NADH + O2 → 2,3-dihydroxicinnamic acid + H2O + NAD+ in the cytosol. 3-hydroxycinnamate hydroxylase (EC 1.14.13.127), encoded by ON22_RS30600 or mhpA.
- 2,3-dihydroxicinnamic acid + O2 → H+ + 2-hydroxy-6-ketononatrienedioate in the cytosol. 2,3-dihydroxycinnamate 1,2-dioxygenase (EC 1.13.11.16), encoded by ON22_RS30605.
- H2O + 2-hydroxy-6-ketononatrienedioate → Fumarate + H+ + 2-Oxopent-4-enoate in the cytosol. 2-hydroxy-6-ketononotrienedioate hydrolase (EC 3.7.1.14), encoded by hsaD.
- H2O + 2-Oxopent-4-enoate → 4-Hydroxy-2-oxopentanoate in the cytosol. 2-oxopent-4-enoate hydratase (EC 4.2.1.80), encoded by ON22_RS33080 or hpaH or ON22_RS31950.
- 4-Hydroxy-2-oxopentanoate → Acetaldehyde + Pyruvate in the cytosol. 4-hydroxy-2-oxopentanoate aldolase (EC 4.1.3.39), encoded by dmpG.
- Acetaldehyde + H2O + NAD+ → Acetate + 2 H+ + NADH in the cytosol. Aldehyde dehydrogenase (acetaldehyde, NAD) (EC 1.2.1.5), encoded by ON22_RS14810 or ON22_RS20240 or adh or amaB or ON22_RS27505 or ON22_RS32055 or ON22_RS33255 or ON22_RS36420 or (ON22_RS20575 and amaB).
- Acetaldehyde + H2O + NADP+ → Acetate + 2 H+ + NADPH in the cytosol. Aldehyde dehydrogenase (acetaldehyde, NADP) (EC 1.2.1.5), encoded by adh.
- 3-(3-hydroxy-phenyl)propionate + H+ + NADH + O2 → 3-(2,3-Dihydroxyphenyl)propanoate + H2O + NAD+ in the cytosol. 3-(3-hydroxy-phenyl)propionate hydroxylase (EC 1.14.13.127), encoded by ON22_RS30600 or mhpA.
- 3-(2,3-Dihydroxyphenyl)propanoate + O2 → H+ + 2-Hydroxy-6-oxonona-2,4-diene-1,9-dioate in the cytosol. 2,3-dihydroxypheylpropionate 1,2-dioxygenase (EC 1.13.11.16), encoded by ON22_RS30605.
- H2O + 2-Hydroxy-6-oxonona-2,4-diene-1,9-dioate → H+ + 2-Oxopent-4-enoate + Succinate in the cytosol. 2-hydroxy-6-ketonona-2,4-dienedioic acid hydrolase (EC 3.7.1.14), encoded by hsaD.
- N-acetylmuramate 6-phosphate + H2O → N-Acetyl-D-glucosamine 6-phosphate + D-Lactate in the cytosol. N-acetylmuramate 6-phosphate hydrolase (EC 4.2.1.126), no gene assigned.
- N-Acetyl-D-mannosamine 6-phosphate ⇌ N-Acetyl-D-glucosamine 6-phosphate in the cytosol. N-acetylmannosamine 6-phosphate epimerase (EC 5.1.3.9), no gene assigned.
- N-Acetylneuraminate → N-Acetyl-D-mannosamine + Pyruvate in the cytosol. N-Acetylneuraminate lyase (EC 4.1.3.3), no gene assigned.
- N-Acetyl-D-mannosamine + ATP → N-Acetyl-D-mannosamine 6-phosphate + ADP + H+ in the cytosol. N-acetyl-D-mannosamine kinase (EC 2.7.1.60), encoded by ON22_RS01040.
- Methanol + NAD+ ⇌ Formaldehyde + H+ + NADH in the cytosol. Alcohol dehydrogenase (methanol) (EC 1.1.1.244), no gene assigned.
- D-Glyceraldehyde + H+ + NADH ⇌ Glycerol + NAD+ in the cytosol. Alcohol dehydrogenase (glycerol) (EC 1.1.1.72), encoded by ON22_RS13945 or ON22_RS11550.
- ATP + Glycerol → ADP + Glycerol 3-phosphate + H+ in the cytosol. Glycerol kinase (EC 2.7.1.30), encoded by glpK.
- H2O + NAD+ + Phenylacetaldehyde ⇌ 2 H+ + NADH + Phenylacetic acid in the cytosol. Aldehyde dehydrogenase (phenylacetaldehyde, NAD) (EC 1.2.1.5), encoded by ON22_RS15225 or ON22_RS20240.
- H2O + NADP+ + Propanal → 2 H+ + NADPH + Propionate (n-C3:0) in the cytosol. Aldehyde dehydrogenase (propanal, NADP), encoded by adh.
- ATP + CoA + Propionate (n-C3:0) → ADP + Phosphate + Propanoyl-CoA in the cytosol. Acetate-CoA ligase (ADP-forming) (EC 6.2.1.13), encoded by WP_051157961.1.
- H2O + Oxaloacetate + Propanoyl-CoA → 2-Methylcitrate + CoA + H+ in the cytosol. 2-methylcitrate synthase (EC 2.3.3.5), no gene assigned.
- 2-Methylcitrate → Cis-2-Methylaconitate + H2O in the cytosol. 2-methylcitrate dehydratase (EC 4.2.1.79), encoded by prpD.
- Cis-2-Methylaconitate + H2O ⇌ Methylisocitrate in the cytosol. 2-methylisocitrate dehydratase (EC 4.2.1.99), no gene assigned.
- Butanal + H2O + NAD+ → Butyrate (n-C4:0) + 2 H+ + NADH in the cytosol. Aldehyde dehydrogenase (butanal, NAD), encoded by ON22_RS14810.
- Allantoate + 2 H+ + 2 H2O → CO2 + 2 Ammonium + (-)-Ureidoglycolate in the cytosol. Allantoate amidohydrolase (EC 3.5.3.9), no gene assigned.
- L-Arabinose ⇌ L-Ribulose in the cytosol. L-arabinose isomerase (EC 5.3.1.4), no gene assigned.
- ATP + L-Ribulose → ADP + H+ + L-Ribulose 5-phosphate in the cytosol. L-ribulokinase (L-ribulose) (EC 2.7.1.16), no gene assigned.
- L-Ribulose 5-phosphate ⇌ D-Xylulose 5-phosphate in the cytosol. L-ribulose-phosphate 4-epimerase (EC 5.1.3.4), encoded by WP_033242940.1.
- L-Arginine + H2O → L-Citrulline + Ammonium in the cytosol. Arginine deiminase (EC 3.5.3.6), encoded by arcA.
- H2O + 6pgg c → D-Glucose 6-phosphate + D-Glucose in the cytosol. 6-phospho-beta-glucosidase, encoded by ON22_RS12105.
- D-Glucose 1-phosphate ⇌ D-Glucose 6-phosphate in the cytosol. Phosphoglucomutase (EC 5.4.2.5), encoded by pgm.
- D-Glucose 6-phosphate + UDPglucose → H+ + Alpha,alpha'-Trehalose 6-phosphate + UDP in the cytosol. Alpha,alpha-trehalose-phosphate synthase (UDP-forming) (EC 2.4.1.15), encoded by WP_033244550.1.
- H2O + Alpha,alpha'-Trehalose 6-phosphate → Phosphate + Trehalose in the cytosol. Trehalose-phosphatase (EC 3.1.3.12), encoded by otsB.
- H2O + Trehalose → 2 D-Glucose in the cytosol. Alpha,alpha-trehalase (EC 3.2.1.28), no gene assigned.
- D-Glucose ⇌ D-Fructose in the cytosol. Xylose isomerase (EC 5.3.1.5), no gene assigned.
- H2O + Cyclic diguanosine monophosphate → H+ + 5-Phosphoguanylyl(3->5)guanosine in the cytosol. 3,5-cyclic-nucleotide phosphodiesterase, encoded by ON22_RS10970 or WP_033244431.1 or ON22_RS07765 or ON22_RS06565 or ON22_RS30205 or WP_081595677.1.
- D-tartrate → H2O + Oxaloacetate in the cytosol. D(-)-tartrate dehydratase (EC 4.2.1.81), encoded by WP_033241697.1.
- ATP + D-Fructose 1-phosphate → ADP + D-Fructose 1,6-bisphosphate + H+ in the cytosol. Fructose-1-phosphate kinase (EC 2.7.1.56), encoded by WP_033246636.1.
- D-Galactonate → 2-Dehydro-3-deoxy-D-galactonate + H2O in the cytosol. Galactonate dehydratase (EC 4.2.1.6), encoded by dgoD.
- 2-Dehydro-3-deoxy-D-galactonate + ATP → 2-Dehydro-3-deoxy-D-galactonate 6-phosphate + ADP + H+ in the cytosol. 2-dehydro-3-deoxygalactonokinase (EC 2.7.1.58), no gene assigned.
- ATP + D-Galactose ⇌ ADP + Alpha-D-Galactose 1-phosphate + H+ in the cytosol. Galactokinase (EC 2.7.1.6), encoded by WP_051157858.1.
- ATP + D-Gluconate → 6-Phospho-D-gluconate + ADP + H+ in the cytosol. Gluconokinase (EC 2.7.1.12), encoded by WP_033243084.1.
- D-Glucuronate ⇌ D-Fructuronate in the cytosol. Glucuronate isomerase (D-glucuronate) (EC 5.3.1.12), no gene assigned.
- D-Mannonate + NAD+ ⇌ D-Fructuronate + H+ + NADH in the cytosol. Mannonate oxidoreductase (EC 1.1.1.57), encoded by ON22_RS32090.
- Hydroxypyruvate ⇌ 2-Hydroxy-3-oxopropanoate in the cytosol. Hydroxypyruvate isomerase (EC 5.3.1.22), no gene assigned.
- 2-Hydroxy-3-oxopropanoate + H+ + NADH ⇌ (R)-Glycerate + NAD+ in the cytosol. Tartronate semialdehyde reductase (EC 1.1.1.60), encoded by ON22_RS31410 or ON22_RS28880 or ON22_RS20585.
- H+ + Hydroxypyruvate + NADH → (R)-Glycerate + NAD+ in the cytosol. Hydroxypyruvate reductase (NADH) (EC 1.1.1.81), encoded by WP_033245568.1 or ON22_RS27210.
- H2O + Lactose → D-Galactose + D-Glucose in the periplasm. B-galactosidase (EC 3.2.1.23), no gene assigned.
- H2O + L-Lactaldehyde + NAD+ → 2 H+ + L-Lactate + NADH in the cytosol. Lactaldehyde dehydrogenase (EC 1.2.1.22), encoded by ON22_RS13945 or ON22_RS14810 or ON22_RS20240 or adh or ON22_RS32055 or ON22_RS33255.
- H+ + L-Lactaldehyde + NADH ⇌ (S)-Propane-1,2-diol + NAD+ in the cytosol. Lacaldehyde reductase (S-propane-1,2-diol forming) (EC 1.1.1.77), encoded by ON22_RS20240.
- D-Malate + NAD+ → CO2 + NADH + Pyruvate in the cytosol. Malate decarboxylating oxidoreductase (decarboxylating) (EC 1.1.1.83), encoded by ON22_RS12800.
- Maltopentaose + Phosphate ⇌ D-Glucose 1-phosphate + Maltotetraose in the cytosol. Maltodextrin phosphorylase (maltopentaose) (EC 2.4.1.1), no gene assigned.
- H2O + Maltotetraose → D-Glucose + Maltotriose in the cytosol. Maltodextrin glucosidase (maltotetraose), no gene assigned.
- H2O + Maltotriose → D-Glucose + Maltose in the cytosol. Maltodextrin glucosidase (maltotriose) (EC 3.2.1.20), no gene assigned.
- Succinyl-CoA → (R)-Methylmalonyl-CoA in the cytosol. Methylmalonyl-CoA mutase (EC 5.4.99.2), encoded by (scpA and ON22_RS11445) or (ON22_RS30700 and ON22_RS30695).
- (R)-Methylmalonyl-CoA ⇌ (S)-Methylmalonyl-CoA in the cytosol. Methylmalonyl-CoA epimerase (EC 5.1.99.1), encoded by mce or ON22_RS24735.
- D-Mannonate → 2-Dehydro-3-deoxy-D-gluconate + H2O in the cytosol. D-mannonate hydrolyase (EC 4.2.1.8), no gene assigned.
- 2-Dehydro-3-deoxy-D-gluconate + ATP → 2-Dehydro-3-deoxy-D-gluconate 6-phosphate + ADP + H+ in the cytosol. 2-dehydro-3-deoxygluconokinase (EC 2.7.1.45), encoded by WP_051157706.1.
- H+ + NADPH + O2 + Phenylacetyl-CoA → H2O + NADP+ + Ring 1,2-epoxyphenylacetyl-CoA in the cytosol. Ring 1,2-phenylacetyl-CoA epoxidase (NADPH), no gene assigned.
- Ring 1,2-epoxyphenylacetyl-CoA ⇌ 2-oxepin-2(3H)-ylideneacetyl-CoA in the cytosol. Ring 1,2-epoxyphenylacetyl-CoA isomerase (oxepin-CoA forming), encoded by ON22_RS32920 or ON22_RS27500.
- 2-oxepin-2(3H)-ylideneacetyl-CoA + 2 H2O + NADP+ → 3-oxo-5,6-dehydrosuberyl-CoA + 2 H+ + NADPH in the cytosol. Oxepin-CoA hydrolase/ 3-oxo-5,6-dehydrosuberyl-CoA semialdehyde dehydrogenase (NADP+), no gene assigned.
- 3-oxo-5,6-dehydrosuberyl-CoA + CoA → 2,3-dehydroadipyl-CoA + Acetyl-CoA in the cytosol. 3-oxo-5,6-dehydrosuberyl-CoA thiolase (EC 2.3.1.223), encoded by (ON22_RS32920 and ON22_RS06060) or (ON22_RS06060 and ON22_RS27500).
- 2,3-dehydroadipyl-CoA + H2O ⇌ (3S)-3-Hydroxyadipyl-CoA in the cytosol. 2,3-dehydroadipyl-CoA hydratase (EC 4.2.1.17), encoded by ON22_RS04635 or ON22_RS02445.
- (3S)-3-Hydroxyadipyl-CoA + NAD+ ⇌ H+ + NADH + 3-Oxoadipyl-CoA in the cytosol. 3-hydroxyadipyl-CoA dehydrogenase (NAD+) (EC 1.1.1.35), encoded by ON22_RS31880.
- 2-Phosphoglycolate + H2O → Glycolate + Phosphate in the cytosol. Phosphoglycolate phosphatase (EC 3.1.3.18), encoded by WP_033246394.1.
- Glycolate + Ubiquinone-8 → Glyoxylate + Ubiquinol-8 in the cytosol. Glycolate oxidase, encoded by WP_081595330.1.
- Glycolate + Menaquinone 8 → Glyoxylate + Menaquinol 8 in the cytosol. Glycolate oxidase, encoded by WP_081595330.1.
- 2-Demethylmenaquinone 8 + Glycolate → 2-Demethylmenaquinol 8 + Glyoxylate in the cytosol. Glycolate oxidase, encoded by WP_081595330.1.
- D-Mannose 1-phosphate ⇌ D-Mannose 6-phosphate in the cytosol. Phosphomannomutase (EC 5.4.2.8), encoded by ON22_RS20425 or glmM or ON22_RS04625.
- D-Mannose 6-phosphate ⇌ D-Fructose 6-phosphate in the cytosol. Mannose-6-phosphate isomerase (EC 5.3.1.8), encoded by WP_033241688.1 or manA.
- H2O + D-Mannose 6-phosphate → D-Mannose + Phosphate in the cytosol. Mannose 6-phosphate phosphatase, encoded by ON22_RS10390.
- ATP + D-Mannose → ADP + H+ + D-Mannose 6-phosphate in the cytosol. Hexokinase (D-mannose:ATP) (EC 2.7.1.7), no gene assigned.
- 2-Deoxy-D-ribose 1-phosphate ⇌ 2-Deoxy-D-ribose 5-phosphate in the cytosol. Phosphopentomutase 2 (deoxyribose) (EC 5.4.2.7), no gene assigned.
- 2-Deoxy-D-ribose 5-phosphate → Acetaldehyde + Glyceraldehyde 3-phosphate in the cytosol. Deoxyribose-phosphate aldolase (EC 4.1.2.4), encoded by deoC.
- ATP + D-Ribose → ADP + H+ + Alpha-D-Ribose 5-phosphate in the cytosol. Ribokinase (EC 2.7.1.15), encoded by ON22_RS07190 or ON22_RS12485 or ON22_RS07670.
- 2-Oxoglutarate + O2 + Taurine → Aminoacetaldehyde + CO2 + H+ + Sulfite + Succinate in the cytosol. Taurine dioxygenase (EC 1.14.11.17), encoded by ON22_RS15200 or ON22_RS30310.
- UDPglucose ⇌ UDPgalactose in the cytosol. UDPglucose 4-epimerase (EC 5.1.3.2), encoded by galE or ON22_RS15995 or ON22_RS07885 or ON22_RS27305 or WP_033247055.1 or galE.
- (S)-3-Methyl-2-oxopentanoate + CoA + Ferredoxin (oxidized form 4:2) ⇌ CO2 + H+ + 2-Methylbutanoyl-CoA + Ferredoxin (reduced form 4:2) in the cytosol. 3-methyl-2-oxopentanoate dehydrogenase (ferredoxin), no gene assigned.
- D-Xylose ⇌ D-Xylulose in the cytosol. Xylose isomerase (EC 5.3.1.5), no gene assigned.
- ATP + D-Xylulose → ADP + H+ + D-Xylulose 5-phosphate in the cytosol. Xylulokinase (EC 2.7.1.17), encoded by xylB.
- Formyl-CoA + Oxalate ⇌ Formate + Oxalyl-CoA in the cytosol. Formyl-CoA Transferase (EC 2.8.3.16), encoded by ON22_RS19410.
- H+ + Oxalyl-CoA → CO2 + Formyl-CoA in the cytosol. Oxalyl-CoA decarboxylase (EC 4.1.1.8), no gene assigned.

Genes: ON22_RS33080, hpaH, WP_081595506.1, ON22_RS30600, mhpA, WP_051157961.1, ON22_RS13945, ON22_RS11550, ON22_RS15225, ON22_RS20240, ON22_RS14810, adh, amaB, ON22_RS27505, ON22_RS32055, ON22_RS33255, ON22_RS36420, ON22_RS20575, ON22_RS01040, arcA, ON22_RS12105, ON22_RS10970, WP_033244431.1, ON22_RS07765, ON22_RS06565, ON22_RS30205, WP_081595677.1, WP_051157706.1, ON22_RS04635, ON22_RS02445, ON22_RS30605, ON22_RS27675, deoC, WP_033241697.1, ON22_RS19410, WP_033246636.1, dgoD, WP_051157858.1, WP_081595330.1, glpK, WP_033243084.1, ON22_RS31880, hsaD, dmpG, WP_033245568.1, ON22_RS27210, ON22_RS12800, WP_033241688.1, manA, ON22_RS32090, prpD, ON22_RS14830, prpB, mce, ON22_RS24735, scpA, ON22_RS11445, ON22_RS30700, ON22_RS30695, ON22_RS10390, ON22_RS31950, ON22_RS32920, ON22_RS06060, ON22_RS27500, WP_033246394.1, pgm, ON22_RS20425, glmM, ON22_RS04625, ON22_RS07190, ON22_RS12485, ON22_RS07670, WP_033242940.1, ON22_RS15200, ON22_RS30310, otsB, WP_033244550.1, ON22_RS31410, ON22_RS28880, ON22_RS20585, galE, ON22_RS15995, ON22_RS07885, ON22_RS27305, WP_033247055.1, xylB

Subsystem: Alternate Carbon Metabolism